Organism: Mus musculus
Source: Rat Genome Database disease ontology annotations
Evidence codes: ISO sequence orthology

Genes annotated directly (1):
- Fnip1 (folliculin interacting protein 1): ISO from OMIM; ISO from ClinVar PMID:25741868

Disease: immunodeficiency 93
A primary immunodeficiency disease that is characterized by onset of recurrent viral and bacterial infections, particularly with encapsulated bacteria, and hypertrophic cardiomyopathy in the first months or years of life and that has material basis in homozygous or compound heterozygous mutation in the FNIP1 gene on chromosome 5q31.
Identifier: DOID:0061063
Synonyms: IMD93; immunodeficiency 93 and hypertrophic cardiomyopathy
Parent terms: is a autosomal recessive disease; is a hypertrophic cardiomyopathy; is a primary immunodeficiency disease
